# RNA biosynthesis > RNA polymerase III-dependent transcription > TFIIIb transcription factor complex > component BDP1

Organism: Vanilla planifolia
Source: MapMan bin assignment (PLAZA 5.0)

Genes assigned to this bin (2):
- HPP92_008918
- HPP92_028201

Identifier: 15.4.3.2
Parent bin: RNA biosynthesis > RNA polymerase III-dependent transcription > TFIIIb transcription factor complex
